# Starch and sucrose metabolism - Acidianus sulfidivorans
KEGG pathway asul00500
Organism: Acidianus sulfidivorans (Prokaryotes > Archaea > Thermoproteota > Acidianus)
Projected from a reference pathway through KEGG orthologs, so not all of it need apply to this organism.
Only part of this genome's gene assignments is listed here.
Class: Metabolism > Carbohydrate metabolism

[Trehalose biosynthesis, D-glucose-1P => trehalose (module M00565, partly present)]
(1) D-Glucose 1-phosphate => ADP-glucose. Reaction R00948.
(2) ADP-glucose => Amylose. Reaction R02421.
(3) Amylose => Starch. Reaction R02110.
(4) Starch => Maltodextrin. Starch + n H2O <=> (n+1) Maltodextrin (R11261, EC 3.2.1.68). Catalysed by isoamylase: glgX (DFR86_07945).
(5) Maltodextrin <=> 1-alpha-D-[(1->4)-alpha-D-Glucosyl](n-1)-alpha-D-glucopyranoside (R01824, EC 5.4.99.15). Catalysed by (1->4)-alpha-D-glucan 1-alpha-D-glucosylmutase: treY (DFR86_07940).
(6) 1-alpha-D-[(1->4)-alpha-D-Glucosyl](n-1)-alpha-D-glucopyranoside => alpha,alpha-Trehalose. 1-alpha-D-[(1->4)-alpha-D-Glucosyl](n-1)-alpha-D-glucopyranoside + H2O <=> alpha,alpha-Trehalose + Maltodextrin (R11256, EC 3.2.1.141). Catalysed by maltooligosyltrehalose trehalohydrolase: treZ (DFR86_07950).

[Further reactions]
D-Glucose 1-phosphate <=> D-Glucose 6-phosphate (R08639, EC 5.4.2.2). Catalysed by phosphomannomutase / phosphoglucomutase: glmM (DFR86_06990).
D-Glucose + ADP-glucose => alpha,alpha-Trehalose. ADP-glucose + D-Glucose <=> alpha,alpha-Trehalose + ADP (R08946, EC 2.4.1.245). Catalysed by trehalose synthase: DFR86_02160.
D-Glucose + UDP-glucose => alpha,alpha-Trehalose. UDP-glucose + D-Glucose <=> alpha,alpha-Trehalose + UDP (R11306, EC 2.4.1.245). Catalysed by trehalose synthase: DFR86_02160.
D-Glucose 6-phosphate <=> D-Fructose 6-phosphate (R00771, EC 5.3.1.9). Catalysed by glucose/mannose-6-phosphate isomerase: DFR86_05180.
Maltose => D-Glucose. Maltose + H2O <=> 2 D-Glucose (R00028, EC 3.2.1.20). Catalysed by alpha-glucosidase: DFR86_04405.
Sucrose => D-Glucose + D-Fructose. Sucrose + H2O <=> D-Fructose + D-Glucose (R00801, EC 3.2.1.20). Catalysed by alpha-glucosidase: DFR86_04405.
